A KEGG organism pathway
Organism: Enterococcus devriesei (Prokaryotes > Bacteria > Bacilli > Enterococcus)
Projected from a reference pathway through KEGG orthologs, so not all of it need apply to this organism.
Only part of this genome's gene assignments is listed here.

Reactions:
* UDP-N-acetyl-alpha-D-glucosamine => UDP-N-acetyl-3-(1-carboxyvinyl)-D-glucosamine. Phosphoenolpyruvate + UDP-N-acetyl-alpha-D-glucosamine <=> UDP-N-acetyl-3-(1-carboxyvinyl)-D-glucosamine + Orthophosphate (R00660, EC 2.5.1.7). Catalysed by UDP-N-acetylglucosamine 1-carboxyvinyltransferase: murA (AAEO79_02880), AAEO79_04920.
* UDP-N-acetyl-3-(1-carboxyvinyl)-D-glucosamine => UDP-N-acetylmuramate. UDP-N-acetylmuramate + NAD+ <=> UDP-N-acetyl-3-(1-carboxyvinyl)-D-glucosamine + NADH + H+ (R03191, EC 1.3.1.98). Catalysed by UDP-N-acetylmuramate dehydrogenase: murB (AAEO79_04200).
* UDP-N-acetylmuramate => UDP-N-acetylmuramoyl-L-alanine. ATP + UDP-N-acetylmuramate + L-Alanine <=> ADP + Orthophosphate + UDP-N-acetylmuramoyl-L-alanine (R03193, EC 6.3.2.8). Catalysed by UDP-N-acetylmuramate--alanine ligase: murC (AAEO79_07285).
* UDP-N-acetylmuramoyl-L-alanine => UDP-N-acetylmuramoyl-L-alanyl-D-glutamate. ATP + UDP-N-acetylmuramoyl-L-alanine + D-Glutamate <=> ADP + Orthophosphate + UDP-N-acetylmuramoyl-L-alanyl-D-glutamate (R02783, EC 6.3.2.9). Catalysed by UDP-N-acetylmuramoylalanine--D-glutamate ligase: murD (AAEO79_09075).
* UDP-N-acetylmuramoyl-L-alanyl-gamma-D-glutamyl-L-lysine + D-Alanyl-D-alanine => UDPMurNAc(oyl-L-Ala-D-gamma-Glu-L-Lys-D-Ala-D-Ala). ATP + UDP-N-acetylmuramoyl-L-alanyl-gamma-D-glutamyl-L-lysine + D-Alanyl-D-alanine <=> ADP + Orthophosphate + UDPMurNAc(oyl-L-Ala-D-gamma-Glu-L-Lys-D-Ala-D-Ala) (R04573, EC 6.3.2.10). Catalysed by UDP-N-acetylmuramoyl-tripeptide--D-alanyl-D-alanine ligase: murF (AAEO79_01015).
* UDPMurNAc(oyl-L-Ala-D-gamma-Glu-L-Lys-D-Ala-D-Ala) + di-trans,poly-cis-Undecaprenyl phosphate => MurAc(oyl-L-Ala-D-gamma-Glu-L-Lys-D-Ala-D-Ala)-diphospho-undecaprenol. UDPMurNAc(oyl-L-Ala-D-gamma-Glu-L-Lys-D-Ala-D-Ala) + di-trans,poly-cis-Undecaprenyl phosphate <=> UMP + MurAc(oyl-L-Ala-D-gamma-Glu-L-Lys-D-Ala-D-Ala)-diphospho-undecaprenol (R05629, EC 2.7.8.13). Catalysed by phospho-N-acetylmuramoyl-pentapeptide-transferase: mraY (AAEO79_09080).
* MurAc(oyl-L-Ala-D-gamma-Glu-L-Lys-D-Ala-D-Ala)-diphospho-undecaprenol => Undecaprenyl-diphospho-N-acetylmuramoyl-(N-acetylglucosamine)-L-alanyl-gamma-D-glutamyl-L-lysyl-D-alanyl-D-alanine. MurAc(oyl-L-Ala-D-gamma-Glu-L-Lys-D-Ala-D-Ala)-diphospho-undecaprenol + UDP-N-acetyl-alpha-D-glucosamine <=> Undecaprenyl-diphospho-N-acetylmuramoyl-(N-acetylglucosamine)-L-alanyl-gamma-D-glutamyl-L-lysyl-D-alanyl-D-alanine + UDP (R05662, EC 2.4.1.227). Catalysed by UDP-N-acetylglucosamine--N-acetylmuramyl-(pentapeptide) pyrophosphoryl-undecaprenol N-acetylglucosamine transferase: murG (AAEO79_09070).
* Undecaprenyl-diphospho-N-acetylmuramoyl-(N-acetylglucosamine)-L-alanyl-gamma-D-glutamyl-L-lysyl-D-alanyl-D-alanine => Undecaprenyl-diphospho-N-acetylmuramoyl-(N-acetylglucosamine)-L-alanyl-D-isoglutaminyl-L-lysyl-D-alanyl-D-alanine. ATP + Undecaprenyl-diphospho-N-acetylmuramoyl-(N-acetylglucosamine)-L-alanyl-gamma-D-glutamyl-L-lysyl-D-alanyl-D-alanine + Ammonia <=> ADP + Orthophosphate + Undecaprenyl-diphospho-N-acetylmuramoyl-(N-acetylglucosamine)-L-alanyl-D-isoglutaminyl-L-lysyl-D-alanyl-D-alanine (R05030, EC 6.3.5.13). Catalysed by lipid II isoglutaminyl synthase (glutamine-hydrolysing): AAEO79_09705; lipid II isoglutaminyl synthase (glutamine-hydrolysing): AAEO79_09700.
* UDP-N-acetylmuramoyl-L-alanyl-D-glutamate => UDP-N-acetylmuramoyl-L-alanyl-gamma-D-glutamyl-meso-2,6-diaminopimelate. ATP + UDP-N-acetylmuramoyl-L-alanyl-D-glutamate + meso-2,6-Diaminoheptanedioate <=> ADP + Orthophosphate + UDP-N-acetylmuramoyl-L-alanyl-gamma-D-glutamyl-meso-2,6-diaminopimelate (R02788, EC 6.3.2.13). Catalysed by UDP-N-acetylmuramoyl-L-alanyl-D-glutamate--2,6-diaminopimelate ligase: AAEO79_11400.
* UDP-N-acetylmuramoyl-L-alanyl-gamma-D-glutamyl-meso-2,6-diaminopimelate + D-Alanyl-D-alanine => UDP-N-acetylmuramoyl-L-alanyl-D-glutamyl-6-carboxy-L-lysyl-D-alanyl-D-alanine. ATP + UDP-N-acetylmuramoyl-L-alanyl-gamma-D-glutamyl-meso-2,6-diaminopimelate + D-Alanyl-D-alanine <=> ADP + Orthophosphate + UDP-N-acetylmuramoyl-L-alanyl-D-glutamyl-6-carboxy-L-lysyl-D-alanyl-D-alanine (R04617, EC 6.3.2.10). Catalysed by UDP-N-acetylmuramoyl-tripeptide--D-alanyl-D-alanine ligase: murF.
* UDP-N-acetylmuramoyl-L-alanyl-D-glutamyl-6-carboxy-L-lysyl-D-alanyl-D-alanine + di-trans,poly-cis-Undecaprenyl phosphate => Undecaprenyl-diphospho-N-acetylmuramoyl-L-alanyl-D-glutamyl-meso-2,6-diaminopimeloyl-D-alanyl-D-alanine. UDP-N-acetylmuramoyl-L-alanyl-D-glutamyl-6-carboxy-L-lysyl-D-alanyl-D-alanine + di-trans,poly-cis-Undecaprenyl phosphate <=> UMP + Undecaprenyl-diphospho-N-acetylmuramoyl-L-alanyl-D-glutamyl-meso-2,6-diaminopimeloyl-D-alanyl-D-alanine (R05630, EC 2.7.8.13). Catalysed by phospho-N-acetylmuramoyl-pentapeptide-transferase: mraY.
* Undecaprenyl-diphospho-N-acetylmuramoyl-L-alanyl-D-glutamyl-meso-2,6-diaminopimeloyl-D-alanyl-D-alanine => Undecaprenyl-diphospho-N-acetylmuramoyl-(N-acetylglucosamine)-L-alanyl-D-glutamyl-meso-2,6-diaminopimeloyl-D-alanyl-D-alanine. Undecaprenyl-diphospho-N-acetylmuramoyl-L-alanyl-D-glutamyl-meso-2,6-diaminopimeloyl-D-alanyl-D-alanine + UDP-N-acetyl-alpha-D-glucosamine <=> Undecaprenyl-diphospho-N-acetylmuramoyl-(N-acetylglucosamine)-L-alanyl-D-glutamyl-meso-2,6-diaminopimeloyl-D-alanyl-D-alanine + UDP (R05032, EC 2.4.1.227). Catalysed by UDP-N-acetylglucosamine--N-acetylmuramyl-(pentapeptide) pyrophosphoryl-undecaprenol N-acetylglucosamine transferase: murG.
* UDP-N-acetyl-3-(1-carboxyvinyl)-D-glucosamine => UDP-N-acetylmuramate. UDP-N-acetylmuramate + NADP+ <=> UDP-N-acetyl-3-(1-carboxyvinyl)-D-glucosamine + NADPH + H+ (R03192, EC 1.3.1.98). Catalysed by UDP-N-acetylmuramate dehydrogenase: murB.
* D-Alanine <=> D-Alanyl-D-alanine. ATP + 2 D-Alanine <=> ADP + Orthophosphate + D-Alanyl-D-alanine (R01150, EC 6.3.2.4). Catalysed by D-alanine-D-alanine ligase: AAEO79_01010.
* di-trans,poly-cis-Undecaprenol => di-trans,poly-cis-Undecaprenyl phosphate. ATP + di-trans,poly-cis-Undecaprenol <=> ADP + di-trans,poly-cis-Undecaprenyl phosphate (R05626, EC 2.7.1.66). Catalysed by undecaprenol kinase: AAEO79_03290.
* trans,trans-Farnesyl diphosphate => di-trans,poly-cis-Undecaprenyl diphosphate. trans,trans-Farnesyl diphosphate + 8 Isopentenyl diphosphate <=> di-trans,poly-cis-Undecaprenyl diphosphate + 8 Diphosphate (R06447, EC 2.5.1.31). Catalysed by undecaprenyl diphosphate synthase: AAEO79_08285.
* di-trans,poly-cis-Undecaprenyl diphosphate => di-trans,poly-cis-Undecaprenyl phosphate. di-trans,poly-cis-Undecaprenyl diphosphate + H2O <=> di-trans,poly-cis-Undecaprenyl phosphate + Orthophosphate (R05627, EC 3.6.1.27). Catalysed by undecaprenyl-diphosphatase: AAEO79_06945.

Other genes on the map:
* AAEO79_07035: FtsW/RodA/SpoVE family cell cycle protein [K03588; EC 2.4.99.28]
* AAEO79_15025: FtsW/RodA/SpoVE family cell cycle protein [K03588; EC 2.4.99.28]
* AAEO79_06495: PBP1A family penicillin-binding protein [K05366; EC 2.4.99.28, 3.4.16.4]
* AAEO79_16130: transglycosylase domain-containing protein [K05366; EC 2.4.99.28, 3.4.16.4]
* AAEO79_09630: FtsW/RodA/SpoVE family cell cycle protein [K05837; EC 2.4.99.28]
* AAEO79_15030: FtsW/RodA/SpoVE family cell cycle protein [K05837; EC 2.4.99.28]
* AAEO79_10470: serine hydrolase [K07258; EC 3.4.16.4]
* AAEO79_05545: M15 family metallopeptidase [K07260; EC 3.4.17.14]
* AAEO79_11375: PBP1A family penicillin-binding protein [K12555; EC 2.4.99.28, 3.4.16.4]
* AAEO79_09085: penicillin-binding transpeptidase domain-containing protein [K12556]

The pathway described above: Peptidoglycan biosynthesis - Enterococcus devriesei
KEGG pathway ede00550
Class: Metabolism > Glycan biosynthesis and metabolism

Peptidoglycan is a macromolecule made of long aminosugar strands cross-linked by short peptides. It forms the cell wall in bacteria surrounding the cytoplasmic membrane. The glycan strands are typically comprised of repeating N-acetylglucosamine (GlcNAc) and N-acetylmuramic acid (MurNAc) disaccharides. Each MurNAc is linked to a peptide of three to five amino acid residues. Disaccharide subunits are first assembled on the cytoplasmic side of the bacterial membrane on a polyisoprenoid anchor (lipid I and II). Polymerization of disaccharide subunits by transglycosylases and cross-linking of glycan strands by transpeptidases occur on the other side of the membrane. Bacterial cell wall biosynthesis inhibitors form a major class of antibiotics.
